A KEGG organism pathway
Organism: Mycobacteroides immunogenum (Prokaryotes > Bacteria > Actinomycetota > Mycobacteroides)
Genes are placed on KEGG's reference pathway by orthology. The organism may not use every step.

## Genes
BAB75_21670: preprotein translocase subunit SecY [K03076]
BAB75_22215: preprotein translocase subunit SecE [K03073]
BAB75_14975: preprotein translocase subunit SecG [K03075]
BAB75_15570: protein-export membrane protein SecD [K03072]
BAB75_15565: protein-export membrane protein SecF [K03074]
BAB75_15575: preprotein translocase subunit YajC [K03210]
BAB75_27515: membrane protein insertase YidC [K03217]
BAB75_12910: accessory Sec system translocase SecA2 [K03070; EC 7.4.2.8]
BAB75_20365: preprotein translocase subunit SecA [K03070; EC 7.4.2.8]
BAB75_17305: signal recognition particle protein [K03106; EC 3.6.5.4]
ffs (BAB75_02035): signal recognition particle sRNA small type [K01983]
BAB75_17325: signal recognition particle-docking protein FtsY [K03110]
BAB75_10775: hypothetical protein [K01551; EC 7.3.2.7, 7.3.-.-]
BAB75_11720: preprotein translocase subunit TatA [K03116]
BAB75_07335: twin arginine-targeting protein translocase TatB [K03117]
BAB75_11725: twin arginine-targeting protein translocase TatC [K03118]
BAB75_17235: signal peptidase I [K03100; EC 3.4.21.89]
BAB75_14635: signal peptidase II [K03101; EC 3.4.23.36]

This pathway is Protein export - Mycobacteroides immunogenum.
KEGG pathway miz03060
Class: Genetic Information Processing > Folding, sorting and degradation
